# Protein homeostasis > proteolysis > metallopeptidase activities > aminopeptidase activities > M1-class aminopeptidase activities > aminopeptidase (APM1)

Organism: Glycine max
Source: MapMan bin assignment (MapMan store resource 533)

Genes assigned to this bin (4):
glyma.07g035100 LOC100811437 glyma.16g140100 LOC100798014

Identifier: 19.4.5.6.4.3
Parent bin: Protein homeostasis > proteolysis > metallopeptidase activities > aminopeptidase activities > M1-class aminopeptidase activities
